# Chromatin organisation > histone chaperone activities > FACT histone chaperone complex

Organism: Ananas comosus
Source: MapMan bin assignment (PLAZA 5.0)

Chromatin organisation > histone chaperone activities > FACT histone chaperone complex > component SPT16 (1):
LOC109727956

Chromatin organisation > histone chaperone activities > FACT histone chaperone complex > component SSRP (1):
- Aco000433

Identifier: 12.2.2
Parent bin: Chromatin organisation > histone chaperone activities
Child terms with annotated genes: Chromatin organisation > histone chaperone activities > FACT histone chaperone complex > component SPT16 (1); Chromatin organisation > histone chaperone activities > FACT histone chaperone complex > component SSRP (1)
